Phosphatidylethanolamine biosynthesis in Anser brachyrhynchus

Class: Phospholipid metabolism. Proteins placed by automatic annotation (unreviewed entries).

Sub-pathway: phosphatidylethanolamine from CDP-diacylglycerol
Step 2 of 2: phosphatidylserine decarboxylase (EC 4.1.1.65). Genes: PISD (A0A8B9CAT4)
  a 1,2-diacyl-sn-glycero-3-phospho-L-serine + H(+) = a 1,2-diacyl-sn-glycero-3-phosphoethanolamine + CO2 [RHEA:20828]

Not placed at a step:
Other members. Genes: PCYT2 (A0A8B9C0H3), ENSABRG00000014810.1 (A0A8B9CCD1)
